Pathway: Cysteine and methionine metabolism - Streptococcus equi subsp. zooepidemicus H70
KEGG pathway seq00270
Organism: Streptococcus equi subsp. zooepidemicus H70 (Prokaryotes > Bacteria > Bacilli > Streptococcus)
Derived from the reference map by orthology, which does not show that the pathway is active here.
Class: Metabolism > Amino acid metabolism

Cysteine and methionine are sulfur-containing amino acids. Cysteine is synthesized from serine through different pathways in different organism groups. In bacteria and plants, cysteine is converted from serine (via acetylserine) by transfer of hydrogen sulfide. In animals, methionine-derived homocysteine is used as sulfur source and its condensation product with serine (cystathionine) is converted to cysteine. Cysteine is metabolized to pyruvate in multiple routes. Methionine is an essential amino acid, which animals cannot synthesize. In bacteria and plants, methionine is synthesized from aspartate. S-Adenosylmethionine (SAM), synthesized from methionine and ATP, is a methyl group donor in many important transfer reactions including DNA methylation for regulation of gene expression. SAM may also be used to regenerate methionine in the methionine salvage pathway.

[Cysteine biosynthesis, serine => cysteine (module M00021, complete in this genome)]
Step 1: L-Serine <=> O-Acetyl-L-serine. L-Serine + Acetyl-CoA <=> O-Acetyl-L-serine + CoA (R00586, EC 2.3.1.30). Catalysed by serine O-acetyltransferase: SZO_02140.
Step 2: O-Acetyl-L-serine + Hydrogen sulfide => L-Cysteine. O-Acetyl-L-serine + Hydrogen sulfide <=> L-Cysteine + Acetate (R00897, EC 2.5.1.47). Catalysed by cysteine synthase: SZO_04150.

[Cysteine biosynthesis, methionine => cysteine (module M00609, partly present)]
Step 1: L-Methionine => S-Adenosyl-L-methionine. Orthophosphate + Diphosphate + S-Adenosyl-L-methionine <=> ATP + L-Methionine + H2O (R00177, EC 2.5.1.6). Catalysed by S-adenosylmethionine synthetase: SZO_13190.
Step 2: S-Adenosyl-L-methionine => S-Adenosyl-L-homocysteine. Reaction R10404. No gene is listed for this step.
Step 3: S-Adenosyl-L-homocysteine => S-Ribosyl-L-homocysteine. S-Adenosyl-L-homocysteine + H2O <=> S-Ribosyl-L-homocysteine + Adenine (R00194, EC 3.2.2.9). Catalysed by adenosylhomocysteine nucleosidase: SZO_04800.
Step 4: S-Ribosyl-L-homocysteine => L-Homocysteine. S-Ribosyl-L-homocysteine <=> (S)-4,5-Dihydroxypentane-2,3-dione + L-Homocysteine (R01291, EC 4.4.1.21). Catalysed by S-ribosylhomocysteine lyase: SZO_04010.
Step 5: L-Homocysteine => L-Cystathionine. Reaction R10305. No gene is listed for this step.
Step 6: L-Cystathionine <=> L-Cysteine. Reaction R01001. No gene is listed for this step.

[Further reactions]
  5'-Methylthioadenosine => 5-Methylthio-D-ribose. 5'-Methylthioadenosine + H2O <=> Adenine + 5-Methylthio-D-ribose (R01401, EC 3.2.2.9). Catalysed by adenosylhomocysteine nucleosidase: SZO_04800.
  L-Aspartate => 4-Phospho-L-aspartate. ATP + L-Aspartate <=> ADP + 4-Phospho-L-aspartate (R00480, EC 2.7.2.4). Catalysed by aspartate kinase: SZO_02440.
  4-Phospho-L-aspartate => L-Aspartate 4-semialdehyde. L-Aspartate 4-semialdehyde + Orthophosphate + NADP+ <=> 4-Phospho-L-aspartate + NADPH + H+ (R02291, EC 1.2.1.11). Catalysed by aspartate-semialdehyde dehydrogenase: SZO_10130.
  L-Aspartate 4-semialdehyde <=> L-Homoserine. L-Homoserine + NAD+ <=> L-Aspartate 4-semialdehyde + NADH + H+ (R01773, EC 1.1.1.3). Catalysed by homoserine dehydrogenase: SZO_08990.
  L-Aspartate 4-semialdehyde <=> L-Homoserine. L-Homoserine + NADP+ <=> L-Aspartate 4-semialdehyde + NADPH + H+ (R01775, EC 1.1.1.3). Catalysed by homoserine dehydrogenase: SZO_08990.
  S-Adenosyl-L-methionine => S-Adenosyl-L-homocysteine. S-Adenosyl-L-methionine + DNA cytosine <=> S-Adenosyl-L-homocysteine + 5-Methylcytosine in DNA (R04858, EC 2.1.1.37). Catalysed by DNA (cytosine-5)-methyltransferase 1: SZO_17990.
  2-Oxobutanoate <=> (S)-2-Aminobutanoate. (S)-2-Aminobutanoate + 2-Oxoglutarate <=> 2-Oxobutanoate + L-Glutamate (R10991, EC 2.6.1.42). Catalysed by branched-chain amino acid aminotransferase: SZO_08260.
  Mercaptopyruvate => 3-Mercaptolactate. 3-Mercaptolactate + NAD+ <=> Mercaptopyruvate + NADH + H+ (R03104, EC 1.1.1.27). Catalysed by L-lactate dehydrogenase: SZO_09420.
  L-Serine => Dehydroalanine. L-Serine <=> Dehydroalanine + H2O (R00590, EC 4.3.1.17). Catalysed by L-serine dehydratase: SZO_19150, SZO_19160.
  O-Phospho-L-serine => L-Cysteine. O-Phospho-L-serine + Hydrogen sulfide <=> L-Cysteine + Orthophosphate (R07274, EC 2.5.1.47). Catalysed by cysteine synthase: SZO_04150.
  L-Methionine S-oxide => L-Methionine. L-Methionine + Thioredoxin disulfide + H2O <=> L-Methionine S-oxide + Thioredoxin (R02025, EC 1.8.4.14). Catalysed by L-methionine (R)-S-oxide reductase: SZO_13230.

[Compounds on the reference map, across all species]
S-Adenosyl-L-methionine; S-Adenosyl-L-homocysteine; Pyruvate; L-Alanine; L-Aspartate; Glutathione; Sulfate; L-Serine; L-Methionine; Sulfite; L-Cysteine; 2-Oxobutanoate; L-Homocysteine; 5'-Methylthioadenosine; 3-Phospho-D-glycerate; L-Homoserine; Hydrogen sulfide; Methanethiol; L-Aspartate 4-semialdehyde; L-Cystine; L-Cysteate; 3-Sulfino-L-alanine; D-Cysteine; Mercaptopyruvate; O-Acetyl-L-serine; O-Phospho-L-serine; O-Acetyl-L-homoserine; O-Succinyl-L-homoserine; S-Adenosylmethioninamine; 4-Methylthio-2-oxobutanoic acid; 1-Aminocyclopropane-1-carboxylate; L-Homocystine; Thiocysteine; Dehydroalanine; L-Cystathionine; (S)-2-Aminobutanoate; L-Methionine S-oxide; 4-Phospho-L-aspartate; 5-Methylthio-D-ribose; N-Formylmethionine; 3-Phosphonooxypyruvate; S-Inosyl-L-homocysteine; S-Ribosyl-L-homocysteine; S-Methyl-5-thio-D-ribose 1-phosphate; S-Methyl-5-thio-D-ribulose 1-phosphate; Nicotianamine; Aminoacyl-L-methionine; S-Glutathionyl-L-cysteine; 3-Sulfinylpyruvate; 3-Sulfopyruvate; 3-Mercaptolactate; S-Sulfo-L-cysteine; Ethylene; 3-(Methylthio)propanoate; Sulfur dioxide; 1-Deoxy-D-xylulose 5-phosphate; HSO3-; (S)-3-Sulfolactate; (2R)-3-Sulfolactate; 1,2-Dihydroxy-5-(methylthio)pent-1-en-3-one; 2,3-Diketo-5-methylthiopentyl-1-phosphate; 2-Hydroxy-3-keto-5-methylthiopentenyl-1-phosphate; N-Acyl-L-homoserine lactone; 5'-S-Methyl-5'-thioinosine; gamma-L-Glutamyl-L-2-aminobutyrate; Ophthalmate; S-Methyl-1-thio-D-xylulose 5-phosphate

[Modules complete in this genome]
  Cysteine biosynthesis, serine => cysteine (M00021)

[Related pathways]
  Glycolysis / Gluconeogenesis; Alanine, aspartate and glutamate metabolism; Glycine, serine and threonine metabolism; Valine, leucine and isoleucine biosynthesis; Taurine and hypotaurine metabolism; Glutathione metabolism; Pyruvate metabolism; Propanoate metabolism; Pantothenate and CoA biosynthesis; Terpenoid backbone biosynthesis; Sulfur metabolism
